Vesicle trafficking > endocytic trafficking > ESCRT-mediated sorting > ESCRT-II complex > component VPS36
Medicago truncatula, MapMan bin assignment (PLAZA 5.0)

Identifier: 22.4.1.2.3
Parent bin: Vesicle trafficking > endocytic trafficking > ESCRT-mediated sorting > ESCRT-II complex

Genes assigned to this bin (1):
- Medtr8g044150
